Organism: Solanum lycopersicum
Source: MapMan bin assignment (PLAZA 5.0)

Component (1):
- LOC101265696 (chloroplastic group IIB intron splicing facilitator CRS2, chloroplastic)

Component (2):
- LOC101260010 (CRS2-associated factor 2, chloroplastic)
- LOC101265922 (CRS2-associated factor 1, chloroplastic)

MapMan bin: RNA processing > organelle machinery > pre-mRNA splicing > plastidial RNA splicing > group-II intron splicing > CRS2-CAF splicing factor complexes
Identifier: 16.11.4.1.1.9
Parent bin: RNA processing > organelle machinery > pre-mRNA splicing > plastidial RNA splicing > group-II intron splicing
Child terms with annotated genes: RNA processing > organelle machinery > pre-mRNA splicing > plastidial RNA splicing > group-II intron splicing > CRS2-CAF splicing factor complexes > component CRS2 (1); RNA processing > organelle machinery > pre-mRNA splicing > plastidial RNA splicing > group-II intron splicing > CRS2-CAF splicing factor complexes > component CAF (2)
